A KEGG organism pathway
Organism: Metallumcola ferriviriculae (Prokaryotes > Bacteria > Clostridia > Metallumcola)
Genes are placed on KEGG's reference pathway by orthology. The organism may not use every step.
Only part of this genome's gene assignments is listed here.

Reactions:
* UDP-N-acetyl-alpha-D-glucosamine => UDP-N-acetyl-3-(1-carboxyvinyl)-D-glucosamine. Phosphoenolpyruvate + UDP-N-acetyl-alpha-D-glucosamine <=> UDP-N-acetyl-3-(1-carboxyvinyl)-D-glucosamine + Orthophosphate (R00660, EC 2.5.1.7). Catalysed by UDP-N-acetylglucosamine 1-carboxyvinyltransferase: murA (MFMK1_000505), murA (MFMK1_000630), murA (MFMK1_001823).
* UDP-N-acetyl-3-(1-carboxyvinyl)-D-glucosamine => UDP-N-acetylmuramate. UDP-N-acetylmuramate + NAD+ <=> UDP-N-acetyl-3-(1-carboxyvinyl)-D-glucosamine + NADH + H+ (R03191, EC 1.3.1.98). Catalysed by UDP-N-acetylmuramate dehydrogenase: murB (MFMK1_001822).
* UDP-N-acetylmuramate => UDP-N-acetylmuramoyl-L-alanine. ATP + UDP-N-acetylmuramate + L-Alanine <=> ADP + Orthophosphate + UDP-N-acetylmuramoyl-L-alanine (R03193, EC 6.3.2.8). Catalysed by UDP-N-acetylmuramate--alanine ligase: murC (MFMK1_001821).
* UDP-N-acetylmuramoyl-L-alanine => UDP-N-acetylmuramoyl-L-alanyl-D-glutamate. ATP + UDP-N-acetylmuramoyl-L-alanine + D-Glutamate <=> ADP + Orthophosphate + UDP-N-acetylmuramoyl-L-alanyl-D-glutamate (R02783, EC 6.3.2.9). Catalysed by UDP-N-acetylmuramoylalanine--D-glutamate ligase: murD (MFMK1_001818).
* UDP-N-acetylmuramoyl-L-alanyl-gamma-D-glutamyl-L-lysine + D-Alanyl-D-alanine => UDPMurNAc(oyl-L-Ala-D-gamma-Glu-L-Lys-D-Ala-D-Ala). ATP + UDP-N-acetylmuramoyl-L-alanyl-gamma-D-glutamyl-L-lysine + D-Alanyl-D-alanine <=> ADP + Orthophosphate + UDPMurNAc(oyl-L-Ala-D-gamma-Glu-L-Lys-D-Ala-D-Ala) (R04573, EC 6.3.2.10). Catalysed by UDP-N-acetylmuramoyl-tripeptide--D-alanyl-D-alanine ligase: MFMK1_001816.
* UDPMurNAc(oyl-L-Ala-D-gamma-Glu-L-Lys-D-Ala-D-Ala) + di-trans,poly-cis-Undecaprenyl phosphate => MurAc(oyl-L-Ala-D-gamma-Glu-L-Lys-D-Ala-D-Ala)-diphospho-undecaprenol. UDPMurNAc(oyl-L-Ala-D-gamma-Glu-L-Lys-D-Ala-D-Ala) + di-trans,poly-cis-Undecaprenyl phosphate <=> UMP + MurAc(oyl-L-Ala-D-gamma-Glu-L-Lys-D-Ala-D-Ala)-diphospho-undecaprenol (R05629, EC 2.7.8.13). Catalysed by phospho-N-acetylmuramoyl-pentapeptide-transferase: mraY (MFMK1_001817).
* MurAc(oyl-L-Ala-D-gamma-Glu-L-Lys-D-Ala-D-Ala)-diphospho-undecaprenol => Undecaprenyl-diphospho-N-acetylmuramoyl-(N-acetylglucosamine)-L-alanyl-gamma-D-glutamyl-L-lysyl-D-alanyl-D-alanine. MurAc(oyl-L-Ala-D-gamma-Glu-L-Lys-D-Ala-D-Ala)-diphospho-undecaprenol + UDP-N-acetyl-alpha-D-glucosamine <=> Undecaprenyl-diphospho-N-acetylmuramoyl-(N-acetylglucosamine)-L-alanyl-gamma-D-glutamyl-L-lysyl-D-alanyl-D-alanine + UDP (R05662, EC 2.4.1.227). Catalysed by UDP-N-acetylglucosamine--N-acetylmuramyl-(pentapeptide) pyrophosphoryl-undecaprenol N-acetylglucosamine transferase: murG (MFMK1_001820).
* UDP-N-acetylmuramoyl-L-alanyl-D-glutamate => UDP-N-acetylmuramoyl-L-alanyl-gamma-D-glutamyl-meso-2,6-diaminopimelate. ATP + UDP-N-acetylmuramoyl-L-alanyl-D-glutamate + meso-2,6-Diaminoheptanedioate <=> ADP + Orthophosphate + UDP-N-acetylmuramoyl-L-alanyl-gamma-D-glutamyl-meso-2,6-diaminopimelate (R02788, EC 6.3.2.13). Catalysed by UDP-N-acetylmuramoyl-L-alanyl-D-glutamate--2,6-diaminopimelate ligase: MFMK1_001815.
* UDP-N-acetylmuramoyl-L-alanyl-gamma-D-glutamyl-meso-2,6-diaminopimelate + D-Alanyl-D-alanine => UDP-N-acetylmuramoyl-L-alanyl-D-glutamyl-6-carboxy-L-lysyl-D-alanyl-D-alanine. ATP + UDP-N-acetylmuramoyl-L-alanyl-gamma-D-glutamyl-meso-2,6-diaminopimelate + D-Alanyl-D-alanine <=> ADP + Orthophosphate + UDP-N-acetylmuramoyl-L-alanyl-D-glutamyl-6-carboxy-L-lysyl-D-alanyl-D-alanine (R04617, EC 6.3.2.10). Catalysed by UDP-N-acetylmuramoyl-tripeptide--D-alanyl-D-alanine ligase: MFMK1_001816.
* UDP-N-acetylmuramoyl-L-alanyl-D-glutamyl-6-carboxy-L-lysyl-D-alanyl-D-alanine + di-trans,poly-cis-Undecaprenyl phosphate => Undecaprenyl-diphospho-N-acetylmuramoyl-L-alanyl-D-glutamyl-meso-2,6-diaminopimeloyl-D-alanyl-D-alanine. UDP-N-acetylmuramoyl-L-alanyl-D-glutamyl-6-carboxy-L-lysyl-D-alanyl-D-alanine + di-trans,poly-cis-Undecaprenyl phosphate <=> UMP + Undecaprenyl-diphospho-N-acetylmuramoyl-L-alanyl-D-glutamyl-meso-2,6-diaminopimeloyl-D-alanyl-D-alanine (R05630, EC 2.7.8.13). Catalysed by phospho-N-acetylmuramoyl-pentapeptide-transferase: mraY.
* Undecaprenyl-diphospho-N-acetylmuramoyl-L-alanyl-D-glutamyl-meso-2,6-diaminopimeloyl-D-alanyl-D-alanine => Undecaprenyl-diphospho-N-acetylmuramoyl-(N-acetylglucosamine)-L-alanyl-D-glutamyl-meso-2,6-diaminopimeloyl-D-alanyl-D-alanine. Undecaprenyl-diphospho-N-acetylmuramoyl-L-alanyl-D-glutamyl-meso-2,6-diaminopimeloyl-D-alanyl-D-alanine + UDP-N-acetyl-alpha-D-glucosamine <=> Undecaprenyl-diphospho-N-acetylmuramoyl-(N-acetylglucosamine)-L-alanyl-D-glutamyl-meso-2,6-diaminopimeloyl-D-alanyl-D-alanine + UDP (R05032, EC 2.4.1.227). Catalysed by UDP-N-acetylglucosamine--N-acetylmuramyl-(pentapeptide) pyrophosphoryl-undecaprenol N-acetylglucosamine transferase: murG.
* UDP-N-acetyl-3-(1-carboxyvinyl)-D-glucosamine => UDP-N-acetylmuramate. UDP-N-acetylmuramate + NADP+ <=> UDP-N-acetyl-3-(1-carboxyvinyl)-D-glucosamine + NADPH + H+ (R03192, EC 1.3.1.98). Catalysed by UDP-N-acetylmuramate dehydrogenase: murB.
* di-trans,poly-cis-Undecaprenol => di-trans,poly-cis-Undecaprenyl phosphate. ATP + di-trans,poly-cis-Undecaprenol <=> ADP + di-trans,poly-cis-Undecaprenyl phosphate (R05626, EC 2.7.1.66). Catalysed by undecaprenol kinase: MFMK1_001085.
* di-trans,poly-cis-Undecaprenyl diphosphate => di-trans,poly-cis-Undecaprenyl phosphate. di-trans,poly-cis-Undecaprenyl diphosphate + H2O <=> di-trans,poly-cis-Undecaprenyl phosphate + Orthophosphate (R05627, EC 3.6.1.27). Catalysed by undecaprenyl-diphosphatase: uppP (MFMK1_002160).

Other genes on the map:
* spoVE (MFMK1_001819): peptidoglycan glycosyltransferase [K03588; EC 2.4.99.28]
* rodA (MFMK1_001041): peptidoglycan glycosyltransferase [K05837; EC 2.4.99.28]
* MFMK1_001814: stage V sporulation protein D [K08384]

Name of this pathway: Peptidoglycan biosynthesis - Metallumcola ferriviriculae
KEGG pathway dbc00550
Class: Metabolism > Glycan biosynthesis and metabolism
